Acarbose and validamycin biosynthesis - Hydrogenophaga taeniospiralis
KEGG pathway htn00525
Organism: Hydrogenophaga taeniospiralis (Prokaryotes > Bacteria > Betaproteobacteria > Hydrogenophaga)
Projected from a reference pathway through KEGG orthologs, so not all of it need apply to this organism.
Class: Metabolism > Biosynthesis of other secondary metabolites

[Reactions]
- D-Glucose 1-phosphate => dTDP-glucose. dTTP + D-Glucose 1-phosphate <=> Diphosphate + dTDP-glucose (R02328, EC 2.7.7.24). Catalysed by glucose-1-phosphate thymidylyltransferase: rfbA (KI616_08795).
- dTDP-glucose => dTDP-4-oxo-6-deoxy-D-glucose. dTDP-glucose <=> dTDP-4-oxo-6-deoxy-D-glucose + H2O (R06513, EC 4.2.1.46). Catalysed by dTDP-glucose 4,6-dehydratase: rfbB (KI616_08805).
